Organism: Rattus norvegicus (translated from human by orthology)
Evidence: text mining, prediction, high-throughput screens or automatic expansion of pathway diagrams; not curated as such by hand

Text-mined or predicted regulation:
1. Transcription factors without a cited paper, each regulates transcription of [this gene product]: A0A0G2JXN7, A0A8I6ADX8, A0A8I6GBK7, A6HB98, A6HC66, Arnt, Elf3, Eomes, Rbpj, Runx2, Satb1, Sox11, Terf1, Terf2, Zfp1007l1, Zfp273l-ps1, Znf143 [ReMap, DoRothEA confidence D]; A0A8I5ZMQ8, Egr1, Esr1, Foxa1, Gata3, Hnf4a, Mitf, Spi1, Tfap2c [PAZAR, DoRothEA confidence D]; A0A8I5ZMT2 [HOCOMOCO, JASPAR, ReMap, DoRothEA confidence C]; A6IHU9 [PAZAR, ReMap, DoRothEA confidence B]; Cdx2, Gata6 [JASPAR, ReMap, DoRothEA confidence C]; Mef2c [ARACNe-GTEx, HOCOMOCO, ReMap, DoRothEA confidence B]; Prdm14, Tal1 [HOCOMOCO, PAZAR, DoRothEA confidence C]

Target: Clic5
Identifier: Q9EPT8
Protein name: Chloride intracellular channel protein 5